# Toluene degradation - Phreatobacter cathodiphilus
KEGG pathway phr00623
Organism: Phreatobacter cathodiphilus (Prokaryotes > Bacteria > Alphaproteobacteria > Phreatobacter)
Projected from a reference pathway through KEGG orthologs, so not all of it need apply to this organism.
Class: Metabolism > Xenobiotics biodegradation and metabolism

Reactions:
- 3-Methyl-cis,cis-hexadienedioate => 4-Methylmuconolactone. 4-Methylmuconolactone <=> 3-Methyl-cis,cis-hexadienedioate (R05300, EC 5.5.1.1). Catalysed by muconate cycloisomerase: C6569_04540.
- 3-Methyl-cis,cis-hexadienedioate <=> 3-Methylmuconolactone (R09229, EC 5.5.1.1). Catalysed by muconate cycloisomerase: C6569_04540.
